# Vitamin B6 metabolism - Christiangramia fulva
KEGG pathway grs00750
Organism: Christiangramia fulva (Prokaryotes > Bacteria > Bacteroidota > Christiangramia)
Genes are placed on KEGG's reference pathway by orthology. The organism may not use every step.
Class: Metabolism > Metabolism of cofactors and vitamins

[Reactions]
2-Oxo-3-hydroxy-4-phosphobutanoate <=> O-Phospho-4-hydroxy-L-threonine. O-Phospho-4-hydroxy-L-threonine + 2-Oxoglutarate <=> 2-Oxo-3-hydroxy-4-phosphobutanoate + L-Glutamate (R05085, EC 2.6.1.52). Catalysed by phosphoserine aminotransferase: C7S20_14845.
3-Amino-2-oxopropyl phosphate => Pyridoxine phosphate. 3-Amino-2-oxopropyl phosphate + 1-Deoxy-D-xylulose 5-phosphate <=> Pyridoxine phosphate + Orthophosphate + 2 H2O (R05838, EC 2.6.99.2). Catalysed by pyridoxine 5-phosphate synthase: C7S20_08740.
Pyridoxine phosphate => Pyridoxal phosphate. Pyridoxine phosphate + Oxygen <=> Hydrogen peroxide + Pyridoxal phosphate (R00278, EC 1.4.3.5). Catalysed by pyridoxamine 5'-phosphate oxidase: pdxH (C7S20_13180).
O-Phospho-4-hydroxy-L-threonine => 4-Hydroxy-L-threonine. O-Phospho-4-hydroxy-L-threonine + H2O <=> 4-Hydroxy-L-threonine + Orthophosphate (R05086, EC 4.2.3.1). Catalysed by threonine synthase: C7S20_17280.
Pyridoxine <=> Pyridoxal. Pyridoxine + Oxygen <=> Pyridoxal + Hydrogen peroxide (R01711, EC 1.4.3.5). Catalysed by pyridoxamine 5'-phosphate oxidase: pdxH.
Pyridoxamine phosphate => Pyridoxal phosphate. Pyridoxamine phosphate + H2O + Oxygen <=> Pyridoxal phosphate + Ammonia + Hydrogen peroxide (R00277, EC 1.4.3.5). Catalysed by pyridoxamine 5'-phosphate oxidase: pdxH.
Pyridoxamine <=> Pyridoxal. Pyridoxamine + H2O + Oxygen <=> Pyridoxal + Ammonia + Hydrogen peroxide (R01710, EC 1.4.3.5). Catalysed by pyridoxamine 5'-phosphate oxidase: pdxH.
